Organism: Homo sapiens
Evidence: text mining, prediction, high-throughput screens or automatic expansion of pathway diagrams; not curated as such by hand

Text-mined or predicted regulation:
1. Transcription factors without a cited paper, each regulates transcription of [this gene product]: CEBPA, CTCF, ESR1, ETS1, FOS, FOXA1, FOXP1, GATA3, PRDM14, STAT1, TAL1, TFAP2C [PAZAR, DoRothEA confidence D]

Intercellular roles and location: intracellular, transmembrane

Target: GDPD1
Identifier: Q8N9F7
Protein name: Lysophospholipase D GDPD1